Organism: Salvia miltiorrhiza Bunge
Source: RedsageCyc enzyme list, placed on PMN pathways by enzyme name (computationally predicted pathway/genome database)

Steps:
1. L-tyrosine + dioxygen + a reduced [NADPH-hemoprotein reductase] => N-hydroxy-L-tyrosine + H2O + an oxidized [NADPH-hemoprotein reductase] + H+ (EC 1.14.13.41)
   enzyme: tyrosine N-monooxygenase, encoded by SMIL_00023106
2. N-hydroxy-L-tyrosine + dioxygen + a reduced [NADPH-hemoprotein reductase] => N,N-dihydroxy-L-tyrosine + an oxidized [NADPH-hemoprotein reductase] + H2O (EC 1.14.13.41)
   enzyme: tyrosine N-monooxygenase, encoded by SMIL_00023106
3. H+ + N,N-dihydroxy-L-tyrosine => (E)-4-hydroxyphenylacetaldehyde oxime + CO2 + H2O (EC 1.14.13.41)
   enzyme: N,N-dihydroxy-L-tyrosine carboxy-lyase, encoded by SMIL_00023106
4. (E)-4-hydroxyphenylacetaldehyde oxime => (Z)-[(4-hydroxyphenyl)acetaldehyde oxime]
   no enzyme is linked to this step in the database
5. (Z)-[(4-hydroxyphenyl)acetaldehyde oxime] => 4-hydroxyphenylacetonitrile + H2O
   no enzyme is linked to this step in the database
6. 4-hydroxyphenylacetonitrile + dioxygen + a reduced [NADPH-hemoprotein reductase] => (S)-4-hydroxymandelonitrile + H2O + an oxidized [NADPH-hemoprotein reductase] (EC 1.14.13.42)
   no enzyme is linked to this step in the database
7. UDP-α-D-glucose + (S)-4-hydroxymandelonitrile => H+ + UDP + dhurrin (EC 2.4.1.85)
   no enzyme is linked to this step in the database

Genes (1): SMIL_00023106

The pathway described above is: dhurrin biosynthesis

Identifier: PWY-861
Pathway class: Cyanogenic Glucoside Biosynthesis
Evidence in the reference record: computational

Summary (from the reference record of this pathway):
Dhurrin is a cyanogenic glucoside produced by seedlings of Sorghum bicolor. It functions as a plant defense compound. [PMID 11312134, 10585420]
